Pathway: Terpenoid backbone biosynthesis - Yersinia mollaretii
KEGG pathway ymo00900
Organism: Yersinia mollaretii (Prokaryotes > Bacteria > Enterobacteria > Yersinia)
Projected from a reference pathway through KEGG orthologs, so not all of it need apply to this organism.
Class: Metabolism > Metabolism of terpenoids and polyketides

Terpenoids, also known as isoprenoids, are a large class of natural products consisting of isoprene (C5) units. There are two biosynthetic pathways, the mevalonate pathway and the non-mevalonate pathway or the MEP/DOXP pathway, for the terpenoid building blocks: isopentenyl diphosphate (IPP) and dimethylallyl diphosphate (DMAPP). The action of prenyltransferases then generates higher-order building blocks: geranyl diphosphate (GPP), farsenyl diphosphate (FPP), and geranylgeranyl diphosphate (GGPP), which are the precursors of monoterpenoids (C10), sesquiterpenoids (C15), and diterpenoids (C20), respectively. Condensation of these building blocks gives rise to the precursors of sterols (C30) and carotenoids (C40). The MEP/DOXP pathway is absent in higher animals and fungi, but in green plants the MEP/DOXP and mevalonate pathways co-exist in separate cellular compartments. The MEP/DOXP pathway, operating in the plastids, is responsible for the formation of essential oil monoterpenes and linalyl acetate, some sesquiterpenes, diterpenes, and carotenoids and phytol. The mevalonate pathway, operating in the cytosol, gives rise to triterpenes, sterols, and most sesquiterpenes.

[C5 isoprenoid biosynthesis, non-mevalonate pathway (module M00096, partly present)]
1) D-Glyceraldehyde 3-phosphate + Pyruvate <=> 1-Deoxy-D-xylulose 5-phosphate. Pyruvate + D-Glyceraldehyde 3-phosphate <=> 1-Deoxy-D-xylulose 5-phosphate + CO2 (R05636, EC 2.2.1.7). Catalysed by 1-deoxy-D-xylulose-5-phosphate synthase: dxs (HRD69_10535).
2) 1-Deoxy-D-xylulose 5-phosphate => 2-C-Methyl-D-erythritol 4-phosphate. 2-C-Methyl-D-erythritol 4-phosphate + NADP+ <=> 1-Deoxy-D-xylulose 5-phosphate + NADPH + H+ (R05688, EC 1.1.1.267). Catalysed by 1-deoxy-D-xylulose-5-phosphate reductoisomerase: ispC (HRD69_00385).
3) 2-C-Methyl-D-erythritol 4-phosphate => 4-(Cytidine 5'-diphospho)-2-C-methyl-D-erythritol. 2-C-Methyl-D-erythritol 4-phosphate + CTP <=> 4-(Cytidine 5'-diphospho)-2-C-methyl-D-erythritol + Diphosphate (R05633, EC 2.7.7.60). Catalysed by 2-C-methyl-D-erythritol 4-phosphate cytidylyltransferase: ispD (HRD69_09620).
4) 4-(Cytidine 5'-diphospho)-2-C-methyl-D-erythritol => 2-Phospho-4-(cytidine 5'-diphospho)-2-C-methyl-D-erythritol. 4-(Cytidine 5'-diphospho)-2-C-methyl-D-erythritol + ATP <=> 2-Phospho-4-(cytidine 5'-diphospho)-2-C-methyl-D-erythritol + ADP (R05634, EC 2.7.1.148). Catalysed by 4-diphosphocytidyl-2-C-methyl-D-erythritol kinase: ispE (HRD69_16765).
5) 2-Phospho-4-(cytidine 5'-diphospho)-2-C-methyl-D-erythritol => 2-C-Methyl-D-erythritol 2,4-cyclodiphosphate. 2-Phospho-4-(cytidine 5'-diphospho)-2-C-methyl-D-erythritol <=> 2-C-Methyl-D-erythritol 2,4-cyclodiphosphate + CMP (R05637, EC 4.6.1.12). Catalysed by 2-C-methyl-D-erythritol 2,4-cyclodiphosphate synthase: ispF (HRD69_09625).
6) 2-C-Methyl-D-erythritol 2,4-cyclodiphosphate => 1-Hydroxy-2-methyl-2-butenyl 4-diphosphate. 2-C-Methyl-D-erythritol 2,4-cyclodiphosphate + 2 Reduced ferredoxin <=> 1-Hydroxy-2-methyl-2-butenyl 4-diphosphate + H2O + 2 Oxidized ferredoxin (R08689, EC 1.17.7.1). Catalysed by (E)-4-hydroxy-3-methylbut-2-enyl-diphosphate synthase: ispG (HRD69_19890). Alternatively: 1-Hydroxy-2-methyl-2-butenyl 4-diphosphate + H2O + Oxidized flavodoxin <=> 2-C-Methyl-D-erythritol 2,4-cyclodiphosphate + Reduced flavodoxin (R10859, EC 1.17.7.3). Catalysed by (E)-4-hydroxy-3-methylbut-2-enyl-diphosphate synthase: ispG.
7) 1-Hydroxy-2-methyl-2-butenyl 4-diphosphate => Isopentenyl diphosphate. 1-Hydroxy-2-methyl-2-butenyl 4-diphosphate + 2 Reduced ferredoxin + 2 H+ <=> Isopentenyl diphosphate + 2 Oxidized ferredoxin + H2O (R05884, EC 1.17.7.4). Catalysed by 4-hydroxy-3-methylbut-2-en-1-yl diphosphate reductase: ispH (HRD69_08850).
8) Isopentenyl diphosphate <=> Dimethylallyl diphosphate. Reaction R01123. No gene is listed for this step.

[C10-C20 isoprenoid biosynthesis, bacteria (module M00364, partly present)]
1) Dimethylallyl diphosphate + Isopentenyl diphosphate => Geranyl diphosphate. Dimethylallyl diphosphate + Isopentenyl diphosphate <=> Diphosphate + Geranyl diphosphate (R01658, EC 2.5.1.1). Catalysed by farnesyl diphosphate synthase: ispA (HRD69_10540).
2) Geranyl diphosphate + Isopentenyl diphosphate => trans,trans-Farnesyl diphosphate. Geranyl diphosphate + Isopentenyl diphosphate <=> Diphosphate + trans,trans-Farnesyl diphosphate (R02003, EC 2.5.1.10). Catalysed by farnesyl diphosphate synthase: ispA.
3) trans,trans-Farnesyl diphosphate + Isopentenyl diphosphate => Geranylgeranyl diphosphate. Reaction R02061. No gene is listed for this step.

[Further reactions]
* trans-Anhydromevalonate 5-phosphate => Isopentenyl phosphate. trans-Anhydromevalonate 5-phosphate <=> Isopentenyl phosphate + CO2 (R12895, EC 4.1.1.126). Catalysed by flavin prenyltransferase: HRD69_12275.
* 1-Hydroxy-2-methyl-2-butenyl 4-diphosphate => Dimethylallyl diphosphate. Dimethylallyl diphosphate + 2 Oxidized ferredoxin + H2O <=> 1-Hydroxy-2-methyl-2-butenyl 4-diphosphate + 2 Reduced ferredoxin + 2 H+ (R08210, EC 1.17.7.4). Catalysed by 4-hydroxy-3-methylbut-2-en-1-yl diphosphate reductase: ispH.
* trans,trans-Farnesyl diphosphate => di-trans,poly-cis-Undecaprenyl diphosphate. trans,trans-Farnesyl diphosphate + 8 Isopentenyl diphosphate <=> di-trans,poly-cis-Undecaprenyl diphosphate + 8 Diphosphate (R06447, EC 2.5.1.31). Catalysed by undecaprenyl diphosphate synthase: ispU (HRD69_00380).
* trans,trans-Farnesyl diphosphate => all-trans-Octaprenyl diphosphate. trans,trans-Farnesyl diphosphate + 5 Isopentenyl diphosphate <=> all-trans-Octaprenyl diphosphate + 5 Diphosphate (R09248, EC 2.5.1.90). Catalysed by octaprenyl-diphosphate synthase: ispB (HRD69_07950).

[Compounds on the reference map, across all species]
Pyruvate; Acetyl-CoA; D-Glyceraldehyde 3-phosphate; Isopentenyl diphosphate; Dimethylallyl diphosphate; Acetoacetyl-CoA; Geranyl diphosphate; Geranylgeranyl diphosphate; (S)-3-Hydroxy-3-methylglutaryl-CoA; (R)-Mevalonate; trans,trans-Farnesyl diphosphate; (R)-5-Phosphomevalonate; (2E,6E)-Farnesol; (R)-5-Diphosphomevalonate; all-trans-Hexaprenyl diphosphate; cis-1,4-Polyisoprene; 2-trans,6-trans-Farnesal; all-trans-Nonaprenyl diphosphate; all-trans-Octaprenyl diphosphate; all-trans-Heptaprenyl diphosphate; Protein C-terminal S-farnesyl-L-cysteine; di-trans,poly-cis-Undecaprenyl diphosphate; Protein C-terminal S-farnesyl-L-cysteine methyl ester; Phytyl diphosphate; ditrans,polycis-Polyprenyl diphosphate; Polyprenol; 2-C-Methyl-D-erythritol 4-phosphate; 4-(Cytidine 5'-diphospho)-2-C-methyl-D-erythritol; 2-Phospho-4-(cytidine 5'-diphospho)-2-C-methyl-D-erythritol; 1-Deoxy-D-xylulose 5-phosphate; 2-C-Methyl-D-erythritol 2,4-cyclodiphosphate; 1-Hydroxy-2-methyl-2-butenyl 4-diphosphate; Isoprene; 2-cis,6-trans-Farnesyl diphosphate; all-trans-Decaprenyl diphosphate; trans,octacis-Decaprenyl diphosphate; Farnesylcysteine; 2-cis,6-cis-Farnesyl diphosphate; tritrans,heptacis-Undecaprenyl diphosphate; trans,polycis-Polyprenyl diphosphate; S-Farnesyl protein; trans,trans-Farnesyl phosphate; Isopentenyl phosphate; (R)-Mevalonate 3-phosphate; (R)-Mevalonate 3,5-bisphosphate; trans-Anhydromevalonate 5-phosphate

[Related pathways]
* Glycolysis / Gluconeogenesis; Ubiquinone and other terpenoid-quinone biosynthesis; Cysteine and methionine metabolism
